# PH01000604G0620 targets

Organism: Phyllostachys heterocycla
Source: PlantRegMap
Method: promoter motif matches that lie in conserved elements or pass the FunTFBS conservation filter

Targets with a functional binding site (FunTFBS) (8):
PH01001572G0300, PH01001125G0210, PH01001091G0100, PH01000292G0580, PH01000393G0110, PH01000113G0550, PH01000593G0650, PH01000272G1140

Targets with a motif in a conserved element (84):
PH01000001G0870, PH01000004G3830, PH01000007G1750, PH01000010G2510, PH01000019G1740, PH01000024G2370, PH01000042G2020, PH01000047G0020, PH01000053G2340, PH01000056G0160, PH01000086G0160, PH01000098G0720, PH01000119G0500, PH01000121G1340, PH01000157G0500, PH01000163G1000, PH01000184G0550, PH01000212G0840, PH01000224G0100, PH01000224G0600, PH01000251G0640, PH01000251G0650, PH01000276G0610, PH01000288G0160, PH01000294G0330,
PH01000294G1050, PH01000296G0140, PH01000329G0990, PH01000362G0370, PH01000369G0160, PH01000376G0420, PH01000436G0200, PH01000465G0400, PH01000465G0850, PH01000496G0760, PH01000526G0710, PH01000528G0070, PH01000610G0170, PH01000767G0020, PH01000804G0500, PH01000819G0010, PH01000846G0010, PH01000889G0670, PH01000891G0640, PH01000932G0110, PH01001016G0480, PH01001035G0250, PH01001038G0580, PH01001053G0490, PH01001059G0590,
PH01001066G0390, PH01001181G0360, PH01001181G0370, PH01001184G0160, PH01001208G0460, PH01001246G0310, PH01001293G0010, PH01001369G0130, PH01001430G0250, PH01001432G0500, PH01001569G0100, PH01001603G0300, PH01001650G0130, PH01001655G0450, PH01001761G0090, PH01001985G0050, PH01002002G0100, PH01002015G0050, PH01002036G0170, PH01002058G0210, PH01002089G0140, PH01002425G0210, PH01002508G0110, PH01002550G0330, PH01002557G0220,
PH01003206G0160, PH01003720G0080, PH01003768G0010, PH01003840G0160, PH01004270G0050, PH01004843G0030, PH01005595G0040, PH01006392G0040, PH01007103G0020
